Organism: Photorhabdus temperata J3. Proteins placed by automatic annotation (unreviewed entries).

Member: preQ1 synthase (EC 1.7.1.13). Genes: queF (O185_02015, U7R7A7)
  7-aminomethyl-7-carbaguanine + 2 NADP(+) = 7-cyano-7-carbaguanine + 2 NADPH + 3 H(+) [RHEA:13409]
Member: tRNA-guanosine(34) preQ1 transglycosylase (EC 2.4.2.29). Genes: tgt (O185_03275, U7R505)
  7-aminomethyl-7-carbaguanine + guanosine(34) in tRNA = 7-aminomethyl-7-carbaguanosine(34) in tRNA + guanine [RHEA:24104]
Member: S-adenosylmethionine:tRNA ribosyltransferase-isomerase (EC 2.4.99.17). Genes: queA (O185_03270, U7R6K3)
  7-aminomethyl-7-carbaguanosine(34) in tRNA + S-adenosyl-L-methionine = epoxyqueuosine(34) in tRNA + adenine + L-methionine + 2 H(+) [RHEA:32155]
Member: epoxyqueuosine reductase (EC 1.17.99.6). Genes: queH (O185_10555, U7QYJ4), queG (O185_11120, U7R302)
  epoxyqueuosine(34) in tRNA + AH2 = queuosine(34) in tRNA + A + H2O [RHEA:32159]

Pathway: tRNA-queuosine biosynthesis (trna modification) in Photorhabdus temperata J3.
